Protein biosynthesis > ribosome biogenesis > small ribosomal subunit (SSU) > SSU processome > pre-40S ribosomal subunit nuclear assembly
Magnolia biondii, MapMan bin assignment (PLAZA 5.0)

Identifier: 17.1.3.2.1
Parent bin: Protein biosynthesis > ribosome biogenesis > small ribosomal subunit (SSU) > SSU processome
Child terms with annotated genes: Protein biosynthesis > ribosome biogenesis > small ribosomal subunit (SSU) > SSU processome > pre-40S ribosomal subunit nuclear assembly > MPP10 module (5); Protein biosynthesis > ribosome biogenesis > small ribosomal subunit (SSU) > SSU processome > pre-40S ribosomal subunit nuclear assembly > assembly factor (UTP14) (1); Protein biosynthesis > ribosome biogenesis > small ribosomal subunit (SSU) > SSU processome > pre-40S ribosomal subunit nuclear assembly > assembly factor (UTP11) (1); Protein biosynthesis > ribosome biogenesis > small ribosomal subunit (SSU) > SSU processome > pre-40S ribosomal subunit nuclear assembly > assembly factor (FAP7) (1); Protein biosynthesis > ribosome biogenesis > small ribosomal subunit (SSU) > SSU processome > pre-40S ribosomal subunit nuclear assembly > UtpA module (6); Protein biosynthesis > ribosome biogenesis > small ribosomal subunit (SSU) > SSU processome > pre-40S ribosomal subunit nuclear assembly > UtpB module (9); Protein biosynthesis > ribosome biogenesis > small ribosomal subunit (SSU) > SSU processome > pre-40S ribosomal subunit nuclear assembly > UtpC module (3); Protein biosynthesis > ribosome biogenesis > small ribosomal subunit (SSU) > SSU processome > pre-40S ribosomal subunit nuclear assembly > assembly factor (ENP1) (2); Protein biosynthesis > ribosome biogenesis > small ribosomal subunit (SSU) > SSU processome > pre-40S ribosomal subunit nuclear assembly > assembly factor (UTP2/NOP14) (1); Protein biosynthesis > ribosome biogenesis > small ribosomal subunit (SSU) > SSU processome > pre-40S ribosomal subunit nuclear assembly > assembly factor (Sof1) (1)

Protein biosynthesis > ribosome biogenesis > small ribosomal subunit (SSU) > SSU processome > pre-40S ribosomal subunit nuclear assembly > MPP10 module (5):
- MBI15_g04989_MAGBIO
- MBI15_g11301_MAGBIO
- MBI16_g37492_MAGBIO
- MBI16_g39216_MAGBIO
- MBI17_g17505_MAGBIO

Protein biosynthesis > ribosome biogenesis > small ribosomal subunit (SSU) > SSU processome > pre-40S ribosomal subunit nuclear assembly > assembly factor (UTP14) (1):
MBI19_g43564_MAGBIO

Protein biosynthesis > ribosome biogenesis > small ribosomal subunit (SSU) > SSU processome > pre-40S ribosomal subunit nuclear assembly > assembly factor (UTP11) (1):
MBI13_g30229_MAGBIO

Protein biosynthesis > ribosome biogenesis > small ribosomal subunit (SSU) > SSU processome > pre-40S ribosomal subunit nuclear assembly > assembly factor (FAP7) (1):
- MBI18_g31602_MAGBIO

Protein biosynthesis > ribosome biogenesis > small ribosomal subunit (SSU) > SSU processome > pre-40S ribosomal subunit nuclear assembly > UtpA module (6):
MBI05_g28033_MAGBIO, MBI13_g48198_MAGBIO, MBI13_g42134_MAGBIO, MBI05_g26488_MAGBIO, MBI01_g47166_MAGBIO, MBI11_g11983_MAGBIO

Protein biosynthesis > ribosome biogenesis > small ribosomal subunit (SSU) > SSU processome > pre-40S ribosomal subunit nuclear assembly > UtpB module (9):
MBI04_g45208_MAGBIO MBI16_g00838_MAGBIO MBI17_g13392_MAGBIO MBI02_g15380_MAGBIO MBI12_g17287_MAGBIO MBI17_g40264_MAGBIO MBI19_g03558_MAGBIO MBI04_g20348_MAGBIO MBI15_g00655_MAGBIO

Protein biosynthesis > ribosome biogenesis > small ribosomal subunit (SSU) > SSU processome > pre-40S ribosomal subunit nuclear assembly > UtpC module (3):
MBI14_g08060_MAGBIO MBI15_g18197_MAGBIO MBI15_g38433_MAGBIO

Protein biosynthesis > ribosome biogenesis > small ribosomal subunit (SSU) > SSU processome > pre-40S ribosomal subunit nuclear assembly > assembly factor (ENP1) (2):
- MBI17_g43195_MAGBIO
- MBI19_g34544_MAGBIO

Protein biosynthesis > ribosome biogenesis > small ribosomal subunit (SSU) > SSU processome > pre-40S ribosomal subunit nuclear assembly > assembly factor (UTP2/NOP14) (1):
- MBI19_g00156_MAGBIO

Protein biosynthesis > ribosome biogenesis > small ribosomal subunit (SSU) > SSU processome > pre-40S ribosomal subunit nuclear assembly > assembly factor (Sof1) (1):
MBI07_g29117_MAGBIO
